Organism: Paenibacillus lentus. Proteins placed by automatic annotation (unreviewed entries).

Sub-pathway: D-glyceraldehyde 3-phosphate and glycerone phosphate from D-tagatose 6-phosphate
Step 1 of 2: tagatose-6-phosphate kinase (EC 2.7.1.144). Genes: rbsK (EIM92_19320, A0A3Q8SDI1), pfkB (EIM92_16875, A0A3S8RX76)
  D-tagatofuranose 6-phosphate + ATP = D-tagatofuranose 1,6-bisphosphate + ADP + H(+) [RHEA:12420]

Pathway: D-tagatose 6-phosphate degradation (carbohydrate metabolism) in Paenibacillus lentus.
